Organism: Epichloe festucae Fl1. Proteins placed by automatic annotation (unreviewed entries).

Sub-pathway: acetoacetate from (S)-3-hydroxy-3-methylglutaryl-CoA
Step 1 of 1: hydroxymethylglutaryl-CoA lyase (EC 4.1.3.4). Genes: C2857_007079 (A0A7S9PUK2)
  (3S)-3-hydroxy-3-methylglutaryl-CoA = acetoacetate + acetyl-CoA [RHEA:24404]

Pathway: (S)-3-hydroxy-3-methylglutaryl-CoA degradation (metabolic intermediate metabolism) in Epichloe festucae Fl1.
